Organism: Thermococcus peptonophilus. Proteins placed by automatic annotation (unreviewed entries).

Sub-pathway: isopentenyl diphosphate from (R)-mevalonate
Step 1 of 3: mevalonate kinase (EC 2.7.1.36). Genes: mvk (A0127_07825, A0A142CWC6)
  (R)-mevalonate + ATP = (R)-5-phosphomevalonate + ADP + H(+) [RHEA:17065]

Pathway: isopentenyl diphosphate biosynthesis via mevalonate pathway (isoprenoid biosynthesis) in Thermococcus peptonophilus.
